# Photosynthesis > photophosphorylation > chlororespiration

Organism: Citrus clementina
Source: MapMan bin assignment (PLAZA 5.0)

Photosynthesis > photophosphorylation > chlororespiration > NADH dehydrogenase-like (NDH) complex (35):
Ciclev10010202m.g, Ciclev10013971m.g, Ciclev10013973m.g, LOC18031582, LOC18031837, LOC18033618, LOC18035530, LOC18036749, LOC18036887, LOC18037679, LOC18038329, LOC18039380, LOC18040405, LOC18042241, LOC18042830, LOC18043137, LOC18043967, LOC18044040, LOC18044826, LOC18045520, LOC18048340, LOC18048341, LOC18048442, LOC18049589, LOC18051638,
LOC18051685, LOC18051689, LOC18051860, LOC18052157, LOC18052694, LOC18053489, LOC18053776, LOC18054564, LOC18054593, LOC18055313

Photosynthesis > photophosphorylation > chlororespiration > non-heme diiron quinol oxidase (PTOX) (1):
- LOC18050958 (ubiquinol oxidase 4, chloroplastic/chromoplastic)

Identifier: 1.1.8
Parent bin: Photosynthesis > photophosphorylation
Child terms with annotated genes: Photosynthesis > photophosphorylation > chlororespiration > NADH dehydrogenase-like (NDH) complex (35); Photosynthesis > photophosphorylation > chlororespiration > non-heme diiron quinol oxidase (PTOX) (1)
